# Apelin signaling pathway - Sceloporus undulatus (fence lizard)
KEGG pathway sund04371
Organism: Sceloporus undulatus (fence lizard) (Eukaryotes > Animals > Reptiles > Squamata)
Genes are placed on KEGG's reference pathway by orthology. The organism may not use every step.
Class: Environmental Information Processing > Signal transduction

## Interactions and regulation (reference wiring, genes placed by orthology)
  Key: -> activation, -| inhibition, => induced expression, =| repressed expression, --- binding, -+- dissociation, ..> indirect effect, -/- lost interaction, ... state change.
  the complex of NOTCH3 + JAG1 => CCND1
  APELA -> APLNR/121916595 [APLNR]
  APELA =| TGFBR1; SERPINE1
  APLNR/121916595 [APLNR] --- GNAI3 group (GNAI3, GNAI1, GNB1, GNB2, GNB3, GNB5, GNG2, GNG3, GNG4, GNG5, GNG7, GNG8, GNG10, GNG12, GNG13, GNGT2); GNB1 group (GNB1, GNB2, GNB3, GNB5, GNG2, GNG3, GNG4, GNG5, GNG7, GNG8, GNG10, GNG12, GNG13, GNGT2, 121922331 [GNAQ]); GNA13 group (GNA13, GNB1, GNB2, GNB3, GNB5, GNG2, GNG3, GNG4, GNG5, GNG7, GNG8, GNG10, GNG12, GNG13, GNGT2)
  APLNR/121916595 [APLNR] => PIK3C3/PIK3R4 (indirect effect)
  GNAI3 group -> PIK3CG/PIK3R5/PIK3R6; PRKCE
  GNAI3 group -| ADCY2 group (ADCY2, ADCY3, ADCY4, ADCY5, ADCY6, ADCY7, ADCY8, ADCY9, ADCY10, 121933610 [ADCY1])
  PRKCE -> HRAS group (HRAS, KRAS, NRAS, RRAS2, RRAS, MRAS, 121935008 [KRAS]); SLC9A1; MYLK3 group (MYLK3, MYLK, MYLK2, MYLK4)
  MYLK3 group -> MYL2 group (MYL2, MYL3, MYL4, 121918198 [MYL3]) (phosphorylation)
  HRAS group -> RAF1
  RAF1 -> MAP2K1/MAP2K2/121921221 [MAP2K2] (phosphorylation)
  MAP2K1/MAP2K2/121921221 [MAP2K2] -> MAPK1/MAPK3 (phosphorylation)
  MAPK1/MAPK3 -> RPS6KB1/RPS6KB2 (phosphorylation)
  MAPK1/MAPK3 -> SLC9A1
  RPS6KB1/RPS6KB2 -> RPS6
  ADCY2 group -> 3',5'-Cyclic AMP
  3',5'-Cyclic AMP -> PRKACA/PRKACB
  PRKACA/PRKACB -> LIPE (phosphorylation)
  PIK3CG/PIK3R5/PIK3R6 ..> AKT2/AKT3/AKT1 (phosphorylation)
  AKT2/AKT3/AKT1 -> NOS1/NOS3/121917020 [NOS2]; MAPK1/MAPK3; PDE3B (phosphorylation)
  AKT2/AKT3/AKT1 -> MTOR (indirect effect)
  NOS1/NOS3/121917020 [NOS2] -> Nitric oxide
  MTOR -> RPS6KB1/RPS6KB2 (phosphorylation)
  MAPK1/MAPK3 -> RPS6KB1/RPS6KB2
  MAPK1/MAPK3 => EGR1; JAG1
  JAG1 --- NOTCH3
  EGR1 => SPP1
  PDE3B -| 3',5'-Cyclic AMP
  GNB1 group -> PRKAA1 group (PRKAA1, PRKAA2, PRKAB1, PRKAB2, PRKAG1, PRKAG3, PRKAG2); HRAS group; PLCB3 group (PLCB3, PLCB4, PLCB1, PLCB2)
  PLCB3 group -> D-myo-Inositol 1,4,5-trisphosphate; Diacylglycerol
  Diacylglycerol -> PRKCE
  D-myo-Inositol 1,4,5-trisphosphate -> ITPR1/ITPR2/ITPR3; RYR1/RYR2/RYR3
  RYR1/RYR2/RYR3 -> Calcium cation
  Calcium cation -> CALM3 group (CALM3, CALM2, CALM1, CALML4, CALML6, 121915509 [CALM])
  CALM3 group -> MYLK3 group; NOS1/NOS3/121917020 [NOS2]
  PRKAA1 group => PLIN1
  PRKAA1 group => PPARGC1A (indirect effect)
  PRKAA1 group =| SPHK1/SPHK2 (indirect effect)
  PPARGC1A => NRF1
  SPHK1/SPHK2 -> Sphingosine 1-phosphate
  PIK3C3/PIK3R4 --- BECN1
  BECN1 -> MAP1LC3B group (MAP1LC3B, MAP1LC3C, MAP1LC3A, 121920478 [MAP1LC])
  GNA13 group -> CAMK4/121937118 [CAMK4] (indirect effect)
  CAMK4/121937118 [CAMK4] -| HDAC4/HDAC5 (phosphorylation)
  HDAC4/HDAC5 =| MEF2A group (MEF2A, MEF2B, MEF2C, MEF2D)
  TGFBR1 -> SMAD2/SMAD3
  SMAD2/SMAD3 --- SMAD4
  SERPINE1 -| PLAT
  PLAT -| Fibrin
  the complex of SMAD4 + SMAD2/SMAD3 => SPHK1/SPHK2; ACTA2; CCN2/121915479 [CTGF]
  the complex of SMAD4 + SMAD2/SMAD3 =| 121914482 [CDH1]
  AGTR1 -> SERPINE1

## Genes
  MYLK3 (121914150): myosin light chain kinase 3 isoform X1 [K00907; EC 2.7.11.18]
  MYLK (121918581): myosin light chain kinase, smooth muscle isoform X1 [K00907; EC 2.7.11.18]
  MYLK2 (121929527): myosin light chain kinase 2, skeletal/cardiac muscle [K00907; EC 2.7.11.18]
  MYLK4 (121929958): LOW QUALITY PROTEIN: myosin light chain kinase family member 4 [K00907; EC 2.7.11.18]
  PIK3C3 (121922946): LOW QUALITY PROTEIN: phosphatidylinositol 3-kinase catalytic subunit type 3 [K00914; EC 2.7.1.137]
  PLAT (121933448): tissue plasminogen activator [K01343; EC 3.4.21.68]
  CALM3 (121915316): calmodulin-3 [K02183]
  121915509: calmodulin-1 [K02183]
  CALM2 (121921338): calmodulin-2 [K02183]
  CALM1 (121930342): calmodulin-1 [K02183]
  CALML4 (121933110): calmodulin-like protein 4 isoform X1 [K02183]
  CALML6 (121936891): calmodulin-like protein 6 [K02183]
  HRAS (121926328): GTPase HRas [K02833]
  RPS6 (121923202): 40S ribosomal protein S6 [K02991]
  SERPINE1 (121934387): plasminogen activator inhibitor 1 [K03982]
  AGTR1 (121927192): angiotensin II receptor type 1 [K04166]
  121916595: apelin receptor [K04174]
  APLNR (121919875): apelin receptor [K04174]
  PRKACA (121921255): cAMP-dependent protein kinase catalytic subunit alpha isoform X1 [K04345; EC 2.7.11.11]
  PRKACB (121928556): cAMP-dependent protein kinase catalytic subunit beta isoform X1 [K04345; EC 2.7.11.11]
  GNG12 (121928435): guanine nucleotide-binding protein G(I)/G(S)/G(O) subunit gamma-12 [K04347]
  RAF1 (121921146): RAF proto-oncogene serine/threonine-protein kinase isoform X1 [K04366; EC 2.7.11.1]
  MAP2K1 (121934449): dual specificity mitogen-activated protein kinase kinase 1 [K04368; EC 2.7.12.2]
  121921221: dual specificity mitogen-activated protein kinase kinase 2 [K04369; EC 2.7.12.2]
  MAP2K2 (121936502): dual specificity mitogen-activated protein kinase kinase 2 [K04369; EC 2.7.12.2]
  MAPK1 (121916521): mitogen-activated protein kinase 1 [K04371; EC 2.7.11.24]
  MAPK3 (121932739): mitogen-activated protein kinase 3 [K04371; EC 2.7.11.24]
  MEF2C (121923790): MADS-box transcription enhancer factor 2C [K04454]
  AKT2 (121915323): RAC-beta serine/threonine-protein kinase isoform X1 [K04456; EC 2.7.11.1]
  AKT3 (121919908): LOW QUALITY PROTEIN: RAC-gamma serine/threonine-protein kinase [K04456; EC 2.7.11.1]
  AKT1 (121934110): RAC-alpha serine/threonine-protein kinase [K04456; EC 2.7.11.1]
  SMAD2 (121921670): mothers against decapentaplegic homolog 2 isoform X1 [K04500]
  SMAD4 (121921188): mothers against decapentaplegic homolog 4 [K04501]
  CCND1 (121933704): G1/S-specific cyclin-D1 [K04503]
  GNB1 (121936630): guanine nucleotide-binding protein G(I)/G(S)/G(T) subunit beta-1 [K04536]
  GNB2 (121934918): guanine nucleotide-binding protein G(I)/G(S)/G(T) subunit beta-2 [K04537]
  GNB5 (121935181): guanine nucleotide-binding protein subunit beta-5 [K04539]
  GNG3 (121915218): guanine nucleotide-binding protein G(I)/G(S)/G(O) subunit gamma-3 [K04540]
  GNG4 (121920003): guanine nucleotide-binding protein G(I)/G(S)/G(O) subunit gamma-4 [K04541]
  GNG5 (121929455): guanine nucleotide-binding protein G(I)/G(S)/G(O) subunit gamma-5 [K04542]
  GNG7 (121936843): guanine nucleotide-binding protein G(I)/G(S)/G(O) subunit gamma-7 [K04543]
  GNG8 (121915756): guanine nucleotide-binding protein G(I)/G(S)/G(O) subunit gamma-8 [K04544]
  GNG10 (121922429): guanine nucleotide-binding protein G(I)/G(S)/G(O) subunit gamma-10 [K04545]
  GNG13 (121914705): guanine nucleotide-binding protein G(I)/G(S)/G(O) subunit gamma-13 [K04547]
  GNGT2 (121934080): guanine nucleotide-binding protein G(I)/G(S)/G(O) subunit gamma-T2 [K04549]
  GNAI3 (121928281): guanine nucleotide-binding protein G(i) subunit alpha [K04630]
  GNAI1 (121931600): guanine nucleotide-binding protein G(i) subunit alpha [K04630]
  121922331: guanine nucleotide-binding protein G(q) subunit alpha [K04634]
  GNA13 (121921524): guanine nucleotide-binding protein subunit alpha-13 [K04639]
  TGFBR1 (121934210): TGF-beta receptor type-1 [K04674; EC 2.7.11.30]
  RPS6KB1 (121917072): ribosomal protein S6 kinase beta-1 isoform X1 [K04688; EC 2.7.11.1]
  RPS6KB2 (121929722): ribosomal protein S6 kinase beta-2 isoform X1 [K04688; EC 2.7.11.1]
  SPHK1 (121921036): sphingosine kinase 1 [K04718; EC 2.7.1.91]
  SPHK2 (121933175): sphingosine kinase 2 [K04718; EC 2.7.1.91]
  ITPR1 (121921093): inositol 1,4,5-trisphosphate receptor type 1 isoform X1 [K04958]
  ITPR2 (121932190): LOW QUALITY PROTEIN: inositol 1,4,5-trisphosphate receptor type 2 [K04959]
  ITPR3 (121928090): inositol 1,4,5-trisphosphate receptor type 3 isoform X1 [K04960]
  RYR1 (121915128): ryanodine receptor 1 [K04961]
  RYR2 (121931994): ryanodine receptor 2 isoform X1 [K04962]
  RYR3 (121935992): ryanodine receptor 3 [K04963]
  121914482: cadherin 1, type 1, E-cadherin [K05689]
  SLC9A1 (121915811): solute carrier family 9 (sodium/hydrogen exchanger), member 1 [K05742]
  121917522: solute carrier family 8 (sodium/calcium exchanger) [K05849]
  121917577: solute carrier family 8 (sodium/calcium exchanger) [K05849]
  SLC8A1 (121919233): solute carrier family 8 (sodium/calcium exchanger) [K05849]
  SLC8A3 (121919329): solute carrier family 8 (sodium/calcium exchanger) [K05849]
  PLCB3 (121915711): 1-phosphatidylinositol 4,5-bisphosphate phosphodiesterase beta-3 isoform X1 [K05858; EC 3.1.4.11]
  PLCB4 (121918973): 1-phosphatidylinositol 4,5-bisphosphate phosphodiesterase beta-4 isoform X1 [K05858; EC 3.1.4.11]
  PLCB1 (121918974): 1-phosphatidylinositol 4,5-bisphosphate phosphodiesterase beta-1 isoform X1 [K05858; EC 3.1.4.11]
  PLCB2 (121933158): 1-phosphatidylinositol 4,5-bisphosphate phosphodiesterase beta-2 [K05858; EC 3.1.4.11]
  CAMK4 (121923953): calcium/calmodulin-dependent protein kinase type IV [K05869; EC 2.7.11.17]
  121937118: LOW QUALITY PROTEIN: calcium/calmodulin-dependent protein kinase type IV-like [K05869; EC 2.7.11.17]
  JAG1 (121916491): jagged-1 [K06052]
  SPP1 (121932142): osteopontin [K06250]
  121915479: connective tissue growth factor (insulin-like growth factor-binding protein 8) [K06827]
  CCN2 (121920248): connective tissue growth factor (insulin-like growth factor-binding protein 8) [K06827]
  LIPE (121915645): hormone-sensitive lipase isoform X1 [K07188; EC 3.1.1.79]
  PRKAA1 (121921129): 5'-AMP-activated protein kinase catalytic subunit alpha-1 isoform X1 [K07198; EC 2.7.11.31]
  PRKAA2 (121928669): LOW QUALITY PROTEIN: 5'-AMP-activated protein kinase catalytic subunit alpha-2 [K07198; EC 2.7.11.31]
  PRKAB1 (121916459): 5'-AMP-activated protein kinase subunit beta-1 [K07199]
  PRKAB2 (121928639): 5'-AMP-activated protein kinase subunit beta-2 isoform X1 [K07199]
  PRKAG1 (121922773): 5'-AMP-activated protein kinase subunit gamma-1 isoform X1 [K07200]
  PRKAG3 (121930746): 5'-AMP-activated protein kinase subunit gamma-3 isoform X1 [K07200]
  PRKAG2 (121935662): LOW QUALITY PROTEIN: 5'-AMP-activated protein kinase subunit gamma-2 [K07200]
  PPARGC1A (121930952): peroxisome proliferator-activated receptor gamma coactivator 1-alpha isoform X1 [K07202]
  MTOR (121936118): serine/threonine-protein kinase mTOR isoform X1 [K07203; EC 2.7.11.1]
  GNB3 (121924051): guanine nucleotide-binding protein G(I)/G(S)/G(T) subunit beta-3 [K07825]
  GNG2 (121919653): guanine nucleotide-binding protein G(I)/G(S)/G(O) subunit gamma-2 [K07826]
  KRAS (121931822): GTPase KRas isoform X1 [K07827]
  121935008: GTPase KRas [K07827]
  NRAS (121929449): GTPase NRas [K07828]
  RRAS2 (121916458): ras-related protein R-Ras2 isoform X1 [K07830]
  RRAS (121935514): ras-related protein R-Ras [K07830]
  MRAS (121928589): ras-related protein M-Ras isoform X1 [K07831]
  121933610: adenylate cyclase 1 [K08041; EC 4.6.1.1]
  ADCY2 (121929529): adenylate cyclase 2 [K08042; EC 4.6.1.1]
  ADCY3 (121919215): adenylate cyclase 3 [K08043; EC 4.6.1.1]
  ADCY4 (121935289): adenylate cyclase 4 [K08044; EC 4.6.1.1]
  ADCY5 (121918960): adenylate cyclase 5 [K08045; EC 4.6.1.1]
  ADCY6 (121921728): adenylate cyclase 6 [K08046; EC 4.6.1.1]
  ADCY7 (121914489): adenylate cyclase 7 [K08047; EC 4.6.1.1]
  ADCY8 (121929803): adenylate cyclase 8 [K08048; EC 4.6.1.1]
  ADCY9 (121914170): adenylate cyclase 9 [K08049; EC 4.6.1.1]
  PIK3R4 (121933368): LOW QUALITY PROTEIN: phosphoinositide 3-kinase regulatory subunit 4 [K08333; EC 2.7.11.1]
  BECN1 (121932861): beclin-1 [K08334]
  PLIN1 (121935121): perilipin-1 [K08768]
  EGR1 (121923778): early growth response protein 1 [K09203]
  MEF2A (121932925): MADS-box transcription enhancer factor 2A [K09260]
  MEF2B (121916649): MADS-box transcription enhancer factor 2B [K09261]
  MEF2D (121915256): MADS-box transcription enhancer factor 2D [K09262]
  MYL2 (121916624): myosin regulatory light chain 2, ventricular/cardiac muscle isoform [K10351]
  MAP1LC3B (121914565): microtubule-associated proteins 1A/1B light chain 3B [K10435]
  MAP1LC3C (121915303): microtubule-associated proteins 1A/1B light chain 3C [K10435]
  121920478: microtubule-associated proteins 1A/1B light chain 3C-like [K10435]
  MAP1LC3A (121929874): microtubule-associated proteins 1A/1B light chain 3A isoform X1 [K10435]
  ADCY10 (121928083): adenylate cyclase 10 [K11265; EC 4.6.1.1]
  HDAC4 (121919523): histone deacetylase 4/5 [K11406; EC 3.5.1.98]
  HDAC5 (121934841): histone deacetylase 4/5 [K11406; EC 3.5.1.98]
  NRF1 (121930672): nuclear respiratory factor 1 [K11831]
  ACTA2 (121926092): actin, aortic smooth muscle [K12313]
  121918198: myosin light chain 1, cardiac muscle-like [K12749]
  MYL3 (121935690): myosin light chain 3 isoform X1 [K12749]
  MYL4 (121932470): myosin light chain 4 [K12750]
  NOS1 (121916538): nitric oxide synthase, brain isoform X1 [K13240; EC 1.14.13.39]
  121917020: nitric-oxide synthase, inducible [K13241; EC 1.14.13.39]
  NOS3 (121934954): nitric oxide synthase, endothelial isoform X1 [K13242; EC 1.14.13.39]
  PDE3B (121915249): cGMP-inhibited 3',5'-cyclic phosphodiesterase B isoform X1 [K13296; EC 3.1.4.17]
  PRKCE (121924436): protein kinase C epsilon type [K18050; EC 2.7.11.13]
  NOTCH3 (121922147): Notch 3 [K20995]
  PIK3CG (121931108): phosphatidylinositol 4,5-bisphosphate 3-kinase catalytic subunit gamma isoform isoform X1 [K21289; EC 2.7.1.153]
  PIK3R5 (121920191): phosphoinositide-3-kinase regulatory subunit 5/6 [K21290]
  PIK3R6 (121923476): phosphoinositide-3-kinase regulatory subunit 5/6 [K21290]
  SMAD3 (121934446): mothers against decapentaplegic homolog 3 isoform X1 [K23605]
  APELA (121931041): apelin receptor early endogenous ligand [K25355]
